Organism: Mycobacterium innocens. Proteins placed by automatic annotation (unreviewed entries).

Member: mycobacterial beta-ketoacyl-[acyl carrier protein] synthase III (EC 2.3.1.301). Genes: fabH_3 (LAUMK13_00615, A0A498PT12)
  dodecanoyl-CoA + malonyl-[ACP] + H(+) = 3-oxotetradecanoyl-[ACP] + CO2 + CoA [RHEA:43640]
Other members. Genes: LAUMK13_02151 (A0A498PXT9), LAUMK13_02469 (A0A498Q1H7), LAUMK13_02461 (A0A498Q3E9), acpM (LAUMK13_03229, A0A498Q854), LAUMK13_04036 (A0A498QD31)

Pathway: fatty acid biosynthesis (lipid metabolism) in Mycobacterium innocens.
